Organism: Azoarcus KH32C, genome GCF_000349945.1 (Betaproteobacteria); 6 of 37 orthologous groups of one pathway present.

- FlgN, Flagellar biosynthesis/type III secretory pathway chaperone FlgN (COG3418): AZKH_RS06415 (WP_015434932.1, 157 aa)
- MltE, Lytic murein transglycosylase or regulatory protein (may contain LysM/invasin domain), includes type III secretion system proteins IagB/IpgF/YsaH (COG0741): AZKH_RS03110 (WP_015434284.1, 245 aa), AZKH_RS05175 (WP_051071739.1, 201 aa), AZKH_RS05315 (WP_156822038.1, 305 aa), AZKH_RS12020 (WP_083903070.1, 503 aa), AZKH_RS21475 (WP_015437908.1, 643 aa), AZKH_RS27155 (WP_015434731.1, 221 aa)
- SctL, Flagellar biosynthesis/Type III secretion system stator protein FliH/YscL/OrgB/HrpE, SctL family (COG1317): AZKH_RS06540 (WP_015434957.1, 230 aa)
- SctN, Flagellar biosynthesis/Type III secretion system ATPase FliI/YscN/InvC/EscN, SctN family (COG1157): AZKH_RS06535 (WP_015434956.1, 467 aa)
- SctQ, Flagellar biosynthesis/Type III secretion system protein FliN/YscQ/SpaO/HrcQ, SctQ family (COG1886): AZKH_RS06510 (WP_015434951.1, 158 aa)
- YlqH, Type III secretion system substrate exporter, FlhB-like (COG2257): AZKH_RS07000 (WP_015435052.1, 107 aa)
Not found in this genome: LcrH (COG6021), LcrQ (COG6030), SctA (COG6009), SctB (COG6010), SctD (COG6011), SctE (COG5613), SctF (COG6012), SctG (COG3126), SctI (COG6013), SctJ (COG4669), SctK (COG6014), SctO (COG6015), SctP (COG6016), SctR (COG4790), SctS (COG4794), SctT (COG4791), SctU (COG4792), SctV (COG4789), SctW (COG6017), SycN (COG6023), TyeA (COG6024), YopE (COG6025), YopH (COG5599), YopM (COG4886), YopP (COG6026), YopR (COG6028), YopT (COG6029), YscB (COG6020), YscE (COG6019), YscG (COG6018), YscX (COG6022)

Pathway or system: Type III secretion system.
